Organism: Salvia bowleyana
Source: MapMan bin assignment (PLAZA 5.0)

Genes assigned to this bin (35):
SalBow1G0796, SalBow1G3358, SalBow1G3584, SalBow1G6508, SalBow2G0385, SalBow2G1793, SalBow2G1946, SalBow2G3297, SalBow3G0171, SalBow3G2014, SalBow3G2628, SalBow3G3687, SalBow3G4505, SalBow4G0545, SalBow4G1340, SalBow5G4440, SalBow5G5171, SalBow5G5541, SalBow5G5678, SalBow6G0982, SalBow6G2351, SalBow6G4148, SalBow7G0806, SalBow7G0911, SalBow7G1061,
SalBow7G1119, SalBow7G1638, SalBow7G1643, SalBow7G2458, SalBow7G4296, SalBow8G0514, SalBow8G2740, SalBow8G3874, SalBow8G4041, SalBow8G5179

MapMan bin: Protein modification > phosphorylation > TKL protein kinase superfamily > protein kinase (MAP3K-RAF)
Identifier: 18.4.1.30
Parent bin: Protein modification > phosphorylation > TKL protein kinase superfamily
